One subsystem of AGORA2 Erysipelatoclostridium ramosum ERR2221231, a genome-scale metabolic model of Erysipelatoclostridium ramosum ERR2221231, version 2.01: 15 reactions and 23 genes.

1. acetaldehyde dehydrogenase (acetylating), EC 1.2.1.10
   Acetaldehyde + CoA + NAD+ <=> Acetyl-CoA + H+ + NADH  (cytosol)
   Genes: ERR2221231.contigs.RAST.CDS.2680
   MetaNetX MNXR353

2. Acetyl-CoA:carbon-dioxide ligase (ADP-forming), EC 6.4.1.2
   Acetyl-CoA + Carboxybiotin-carboxyl-carrier protein => Holocarboxylase (biotin covalent bound to Lys residue of apoC) + Malonyl-CoA  (cytosol)
   Genes: ERR2221231.contigs.RAST.CDS.505 and ERR2221231.contigs.RAST.CDS.504
   MetaNetX MNXR48676

3. Pyruvate-flavodoxin oxidoreductase (EC 1.2.7.-), EC 1.2.7.1
   Acetyl-CoA + CO2 + Reduced ferredoxin <=> CoA + Oxidized ferredoxin + H+ + Pyruvate  (cytosol)
   Genes: ERR2221231.contigs.RAST.CDS.314 or ERR2221231.contigs.RAST.CDS.315 or ERR2221231.contigs.RAST.CDS.315 or ERR2221231.contigs.RAST.CDS.314 or ERR2221231.contigs.RAST.CDS.1879
   MetaNetX MNXR84837

4. D-Lactate Dehydrogenase, EC 1.1.1.28
   D-lactate + NAD+ <=> H+ + NADH + Pyruvate  (cytosol)
   Genes: ERR2221231.contigs.RAST.CDS.2188 or ERR2221231.contigs.RAST.CDS.1121
   Rhea 16372; KEGG R00704; MetaNetX MNXR101037

5. pyruvate formate lyase, EC 2.3.1.54
   CoA + Pyruvate => Acetyl-CoA + Formate  (cytosol)
   Genes: (ERR2221231.contigs.RAST.CDS.269 or ERR2221231.contigs.RAST.CDS.1264 or ERR2221231.contigs.RAST.CDS.44 or ERR2221231.contigs.RAST.CDS.121 or ERR2221231.contigs.RAST.CDS.1576 or ERR2221231.contigs.RAST.CDS.1632 or ERR2221231.contigs.RAST.CDS.319) or (ERR2221231.contigs.RAST.CDS.1575 or ERR2221231.contigs.RAST.CDS.1631 or ERR2221231.contigs.RAST.CDS.318)
   MetaNetX MNXR4175

6. phosphotransacetylase, EC 2.3.1.8
   Acetyl-CoA + phosphate <=> Acetyl phosphate + CoA  (cytosol)
   MetaNetX MNXR4502

7. acetate kinase, EC 2.7.2.1
   Acetate + ATP <=> Acetyl phosphate + ADP  (cytosol)
   Genes: ERR2221231.contigs.RAST.CDS.2156 or ERR2221231.contigs.RAST.CDS.1776
   MetaNetX MNXR390

8. alcohol dehydrogenase (glycerol), EC 1.1.1.1
   D-Glyceraldehyde + H+ + NADH <=> Glycerol + NAD+  (cytosol)
   Genes: ERR2221231.contigs.RAST.CDS.2680
   MetaNetX MNXR68334

9. D-Lactate dehydrogenase irreversible, EC 1.1.2.4, 1.1.2.5
   2 Ferricytochrome c + D-lactate => 2 Ferrocytochrome C + 2 H+ + Pyruvate  (cytosol)
   Genes: ERR2221231.contigs.RAST.CDS.1121 or ERR2221231.contigs.RAST.CDS.2188
   MetaNetX MNXR68632

10. D-lactate dehydrogenase, EC 1.1.2.4
   D-lactate + Ubiquinone-8 => Pyruvate + Ubiquinol-8  (cytosol)
   Genes: ERR2221231.contigs.RAST.CDS.1121 or ERR2221231.contigs.RAST.CDS.2188
   MetaNetX MNXR69308

11. L-Lactate dehydrogenase, irreversible
   2 Ferricytochrome c + L-lactate => 2 Ferrocytochrome C + 2 H+ + Pyruvate  (cytosol)
   Genes: ERR2221231.contigs.RAST.CDS.2873

12. L-Lactate dehydrogenase (ubiquinone), EC 1.1.2.3
   L-lactate + Ubiquinone-8 => Pyruvate + Ubiquinol-8  (cytosol)
   Genes: ERR2221231.contigs.RAST.CDS.2873
   MetaNetX MNXR55668

13. L-Lactate dehydrogenase (menaquinone), EC 1.1.2.3
   L-lactate + Menaquinone 8 => Menaquinol 8 + Pyruvate  (cytosol)
   Genes: ERR2221231.contigs.RAST.CDS.2873
   MetaNetX MNXR69304

14. Methylglyoxal Synthase, EC 4.2.3.3
   Dihydroxyacetone phosphate => methylglyoxal + phosphate  (cytosol)
   Genes: ERR2221231.contigs.RAST.CDS.1430
   Rhea 17940; KEGG R01016; MetaNetX MNXR101551

15. Lactoylglutathione Lyase, EC 4.4.1.5
   Reduced glutathione + methylglyoxal => (R)-S-lactoylglutathionate(1-)  (cytosol)
   Genes: ERR2221231.contigs.RAST.CDS.3462
   Rhea 19072; KEGG R02530; MetaNetX MNXR100355

Subsystem: Pyruvate metabolism